Organism: Wenjunlia vitaminophila. Proteins placed by automatic annotation (unreviewed entries).

Other members. Genes: AQ490_01520 (A0A0T6LZP2)

Pathway: mycobactin biosynthesis (siderophore biosynthesis) in Wenjunlia vitaminophila.
